AGORA2 Lactobacillus pentosus KCA1: Glycerophospholipid metabolism (part 2 of 2)
Organism: Lactobacillus pentosus KCA1
160 reactions and 26 genes.
Reactions are grouped by the subsystem they have in other AGORA2 strains.

82. isotetradecanoyl-CDPdiacylglycerolsn-glycerol-3-phosphate 3-phosphatidyltransferase, EC 2.7.8.5
   CDP-1,2-diisotetradecanoylglycerol (12-methyl-tridecanoyl, iso-C14) + Glycerol 3-phosphate -> CMP + H+ + Phosphatidylglycerophosphate (12-methyltridecanoyl, iso-C14)  (cytoplasm)
   Genes: g.24585.CDS.1144
   MetaNetX MNXR28718

83. isopentadecanoyl-glycerol-3-phosphate O-acyltransferase, EC 2.3.1.15
   Glycerol 3-phosphate + H+ + fa3coa,Iso-C15:0 CoA Isopentadecanoyl-CoA -> 1-isopentadecanoyl-sn-glycerol 3-phosphate (13-methyl-tetradecanoyl, iso-C15) + CoA  (cytoplasm)
   Genes: g.24585.CDS.1688 and g.24585.CDS.1610
   MetaNetX MNXR28665

84. isopentadecanoyl-1-acylglycerol-3-phosphate O-acyltransferase, EC 2.3.1.51
   1-isopentadecanoyl-sn-glycerol 3-phosphate (13-methyl-tetradecanoyl, iso-C15) + fa3coa,Iso-C15:0 CoA Isopentadecanoyl-CoA -> CoA + H+ + 1,2-diisopentadecanoyl-sn-glycerol 3-phosphate (13-methyl-tetradecanoyl, iso-C15)  (cytoplasm)
   Genes: g.24585.CDS.1889
   MetaNetX MNXR28674

85. isopentadecanoyl-phosphatidate cytidylyltransferase, EC 2.7.7.41
   CTP + H+ + 1,2-diisopentadecanoyl-sn-glycerol 3-phosphate (13-methyl-tetradecanoyl, iso-C15) -> CDP-1,2-diisopentadecanoylglycerol (13-methyl-tetradecanoyl, iso-C15) + Diphosphate  (cytoplasm)
   Genes: g.24585.CDS.1806
   MetaNetX MNXR80504

86. isopentadecanoyl-CDPdiacylglycerolsn-glycerol-3-phosphate 3-phosphatidyltransferase, EC 2.7.8.5
   CDP-1,2-diisopentadecanoylglycerol (13-methyl-tetradecanoyl, iso-C15) + Glycerol 3-phosphate -> CMP + H+ + Phosphatidylglycerophosphate (13-methyltetradecanoyl, iso-C15)  (cytoplasm)
   Genes: g.24585.CDS.1144
   MetaNetX MNXR28719

87. isohexadecanoyl-glycerol-3-phosphate O-acyltransferase, EC 2.3.1.15
   Glycerol 3-phosphate + H+ + fa6coa,Iso-C16:0 CoA Isohexadecanoyl-CoA -> 1-isohexadecanoyl-sn-glycerol 3-phosphate (14-methyl-pentadecanoyl, iso-C16) + CoA  (cytoplasm)
   Genes: g.24585.CDS.1610 and g.24585.CDS.1688
   MetaNetX MNXR28667

88. isohexadecanoyl-1-acylglycerol-3-phosphate O-acyltransferase, EC 2.3.1.51
   1-isohexadecanoyl-sn-glycerol 3-phosphate (14-methyl-pentadecanoyl, iso-C16) + fa6coa,Iso-C16:0 CoA Isohexadecanoyl-CoA -> CoA + H+ + 1,2-diisohexadecanoyl-sn-glycerol 3-phosphate (14-methyl-pentadecanoyl, iso-C16)  (cytoplasm)
   Genes: g.24585.CDS.1889
   MetaNetX MNXR28676

89. isohexadecanoyl-phosphatidate cytidylyltransferase, EC 2.7.7.41
   CTP + H+ + 1,2-diisohexadecanoyl-sn-glycerol 3-phosphate (14-methyl-pentadecanoyl, iso-C16) -> CDP-1,2-diisohexadecanoylglycerol (14-methyl-pentadecanoyl, iso-C16) + Diphosphate  (cytoplasm)
   Genes: g.24585.CDS.1806
   MetaNetX MNXR80506

90. isohexadecanoyl-CDPdiacylglycerolsn-glycerol-3-phosphate 3-phosphatidyltransferase, EC 2.7.8.5
   CDP-1,2-diisohexadecanoylglycerol (14-methyl-pentadecanoyl, iso-C16) + Glycerol 3-phosphate -> CMP + H+ + Phosphatidylglycerophosphate (14-methylpentadecanoyl, iso-C16)  (cytoplasm)
   Genes: g.24585.CDS.1144
   MetaNetX MNXR28721

91. isoheptadecanoyl-glycerol-3-phosphate O-acyltransferase, EC 2.3.1.15
   Glycerol 3-phosphate + fa11coa, Iso-C17:0 CoA Isoheptadecanoyl-CoA -> 1-isoheptadecanoyl-sn-glycerol 3-phosphate (15-methyl-hexadecanoyl, iso-C17) + CoA  (cytoplasm)
   Genes: g.24585.CDS.1688 and g.24585.CDS.1610
   MetaNetX MNXR28662

92. isoheptadecanoyl-1-acylglycerol-3-phosphate O-acyltransferase, EC 2.3.1.51
   1-isoheptadecanoyl-sn-glycerol 3-phosphate (15-methyl-hexadecanoyl, iso-C17) + fa11coa, Iso-C17:0 CoA Isoheptadecanoyl-CoA -> CoA + 1,2-diisoheptadecanoyl-sn-glycerol 3-phosphate (15-methyl-hexadecanoyl, iso-C17)  (cytoplasm)
   Genes: g.24585.CDS.1889
   MetaNetX MNXR28672

93. isoheptadecanoyl-phosphatidate cytidylyltransferase, EC 2.7.7.41
   CTP + H+ + 1,2-diisoheptadecanoyl-sn-glycerol 3-phosphate (15-methyl-hexadecanoyl, iso-C17) -> CDP-1,2-diisoheptadecanoylglycerol (15-methyl-hexadecanoyl, iso-C17) + Diphosphate  (cytoplasm)
   Genes: g.24585.CDS.1806
   MetaNetX MNXR80501

94. isoheptadecanoyl-CDPdiacylglycerolsn-glycerol-3-phosphate 3-phosphatidyltransferase, EC 2.7.8.5
   CDP-1,2-diisoheptadecanoylglycerol (15-methyl-hexadecanoyl, iso-C17) + Glycerol 3-phosphate -> CMP + H+ + Phosphatidylglycerophosphate (15-methyl-hexadecanoyl, iso-C17)  (cytoplasm)
   Genes: g.24585.CDS.1144
   MetaNetX MNXR28716

95. isoheptadecanoyl-Phosphatidylglycerophosphate phosphohydrolase, EC 3.1.3.27
   H2O + Phosphatidylglycerophosphate (15-methyl-hexadecanoyl, iso-C17) -> Phosphatidylglycerol (15-methyl-hexadecanoyl, iso-C17) + phosphate  (cytoplasm)
   MetaNetX MNXR28722

96. isoheptadecanoyl-CDPdiacylglycerol-serine O-phosphatidyltransferase, EC 2.7.8.8
   CDP-1,2-diisoheptadecanoylglycerol (15-methyl-hexadecanoyl, iso-C17) + L-serine -> CMP + H+ + Phosphatidylserine (15-methyl-hexadecanoyl, iso-C17)  (cytoplasm)
   MetaNetX MNXR28683

97. isoheptadecanoyl-phosphatidylserine decarboxylase, EC 4.1.1.65
   H+ + Phosphatidylserine (15-methyl-hexadecanoyl, iso-C17) -> CO2 + Phosphatidylethanolamine (15-methyl-hexadecanoyl, iso-C17)  (cytoplasm)
   MetaNetX MNXR28689

98. isoheptadecanoyl-phosphatidic acid phosphatase, EC 3.1.3.4
   H2O + 1,2-diisoheptadecanoyl-sn-glycerol 3-phosphate (15-methyl-hexadecanoyl, iso-C17) -> 1,2-Diisoheptadecanoyl-sn-glycerol + phosphate  (cytoplasm)
   MetaNetX MNXR28695

99. isoheptadecanoyl-Diacylglycerol kinase, EC 2.7.1.107
   1,2-Diisoheptadecanoyl-sn-glycerol + ATP -> ADP + H+ + 1,2-diisoheptadecanoyl-sn-glycerol 3-phosphate (15-methyl-hexadecanoyl, iso-C17)  (cytoplasm)
   Genes: g.24585.CDS.1804
   MetaNetX MNXR28710

100. glycerol-3-phosphate cytidylyltransferase, EC 2.7.7.39
   CTP + Glycerol 3-phosphate + H+ -> CDPglycerol + Diphosphate  (cytoplasm)
   Genes: g.24585.CDS.219 or g.24585.CDS.1123
   MetaNetX MNXR99874

101. Glycerol-3-Phosphate Dehydrogenase (NAD), EC 1.1.1.94
   Glycerol 3-phosphate + NAD+ <-> Dihydroxyacetone phosphate + H+ + NADH  (cytoplasm)
   Genes: g.24585.CDS.477 or g.24585.CDS.477
   MetaNetX MNXR2438

102. glycerol-3-phosphate dehydrogenase (NADP), EC 1.1.1.94
   Glycerol 3-phosphate + NADP+ -> Dihydroxyacetone phosphate + H+ + NADPH  (cytoplasm)
   Genes: g.24585.CDS.477 or g.24585.CDS.477
   Rhea 11099; KEGG R00844; MetaNetX MNXR99877

103. glycerol-3-phosphate dehydrogenase (ubiquinone-8), EC 1.1.99.5
   Glycerol 3-phosphate + Ubiquinone-8 -> Dihydroxyacetone phosphate + Ubiquinol-8  (cytoplasm)
   Genes: g.24585.CDS.2772
   MetaNetX MNXR69074

104. glycerol-3-phosphate dehydrogenase (menaquinone-8), EC 1.1.99.5
   Glycerol 3-phosphate + Menaquinone 8 -> Dihydroxyacetone phosphate + Menaquinol 8  (cytoplasm)
   Genes: g.24585.CDS.2772
   MetaNetX MNXR26706

105. glycerol-3-phosphate dehydrogenase (demethylmenaquinone-8), EC 1.1.99.5
   2-Demethylmenaquinone 8 + Glycerol 3-phosphate -> 2-Demethylmenaquinol 8 + Dihydroxyacetone phosphate  (cytoplasm)
   Genes: g.24585.CDS.2772
   MetaNetX MNXR69075

106. glycerol 3 phosphate dehydrogenase FAD irreversible
   FAD + Glycerol 3-phosphate -> Dihydroxyacetone phosphate + FADH2  (cytoplasm)
   Genes: g.24585.CDS.2772

107. Phosphatidylserine syntase (n-C18:0), EC 2.7.8.8
   CDP-1,2-dioctadecanoylglycerol + L-serine -> CMP + H+ + phosphatidylserine (dioctadecanoyl, n-C18:0)  (cytoplasm)
   MetaNetX MNXR69817

108. Phosphatidylserine decarboxylase (n-C18:0), EC 4.1.1.65
   H+ + phosphatidylserine (dioctadecanoyl, n-C18:0) -> CO2 + phosphatidylethanolamine (dioctadecanoyl, n-C18:0)  (cytoplasm)
   MetaNetX MNXR69806

109. apolipoprotein N acyl transferase, EC 2.3.1.-
   Acetyl-CoA + H2O + 2,3,4,5-Tetrahydrodipicolinate <-> N Acetyl L 2 amino 6 oxopimelate + CoA  (cytoplasm)
   Genes: 1136177.4.2132.peg or 1136177.4.664.peg
   MetaNetX MNXR7835

110. diacylglycerol kinase (n-C12:0), EC 2.7.1.107
   1,2-Diacyl-sn-glycerol (didodecanoyl, n-C12:0) + ATP -> ADP + H+ + 1,2-didodecanoyl-sn-glycerol 3-phosphate  (cytoplasm)
   Genes: g.24585.CDS.1804
   MetaNetX MNXR94179

111. diacylglycerol kinase (n-C14:0), EC 2.7.1.107
   1,2-Diacyl-sn-glycerol (ditetradecanoyl, n-C14:0) + ATP -> ADP + H+ + 1,2-ditetradecanoyl-sn-glycerol 3-phosphate  (cytoplasm)
   Genes: g.24585.CDS.1804
   MetaNetX MNXR94180

112. diacylglycerol kinase (n-C14:1), EC 2.7.1.107
   1,2-Diacyl-sn-glycerol (ditetradec-7-enoyl, n-C14:1) + ATP -> ADP + H+ + 1,2-ditetradec-7-enoyl-sn-glycerol 3-phosphate  (cytoplasm)
   Genes: g.24585.CDS.1804
   MetaNetX MNXR94181

113. diacylglycerol kinase (n-C16:0), EC 2.7.1.107
   1,2-Diacyl-sn-glycerol (dihexadecanoyl, n-C16:0) + ATP -> ADP + H+ + 1,2-dihexadecanoyl-sn-glycerol 3-phosphate  (cytoplasm)
   Genes: g.24585.CDS.1804
   MetaNetX MNXR82117

114. diacylglycerol kinase (n-C16:1), EC 2.7.1.107
   1,2-Diacyl-sn-glycerol (dihexadec-9-enoyl, n-C16:1) + ATP -> ADP + H+ + 1,2-dihexadec-9-enoyl-sn-glycerol 3-phosphate  (cytoplasm)
   Genes: g.24585.CDS.1804
   MetaNetX MNXR94182

115. diacylglycerol kinase (n-C18:0), EC 2.7.1.107
   1,2-Diacyl-sn-glycerol (dioctadecanoyl, n-C18:0) + ATP -> ADP + H+ + 1,2-dioctadecanoyl-sn-glycerol 3-phosphate  (cytoplasm)
   Genes: g.24585.CDS.1804
   MetaNetX MNXR94183

116. diacylglycerol kinase (n-C18:1), EC 2.7.1.107
   1,2-Diacyl-sn-glycerol (dioctadec-11-enoyl, n-C18:1) + ATP -> ADP + H+ + 1,2-dioctadec-11-enoyl-sn-glycerol 3-phosphate  (cytoplasm)
   Genes: g.24585.CDS.1804
   MetaNetX MNXR94184

117. Glycerophosphodiester Phosphodiesterase (Glycerophosphocholine), EC 3.1.4.2, 3.1.4.46
   sn-Glycero-3-phosphocholine + H2O -> Choline + Glycerol 3-phosphate + H+  (cytoplasm)
   Genes: g.24585.CDS.868 or g.24585.CDS.1571 or g.24585.CDS.2074 or g.24585.CDS.1757
   Rhea 16064; KEGG R01030; MetaNetX MNXR100410

118. Choline Kinase, EC 2.7.1.32
   ATP + Choline -> ADP + choline phosphate(1-) + H+  (cytoplasm)
   Genes: g.24585.CDS.1348
   Rhea 12840; KEGG R01021; MetaNetX MNXR96702

119. anteisopentadecanoyl-Diacylglycerol kinase, EC 2.7.1.107
   1,2-Dianteisopentadecanoyl-sn-glycerol + ATP -> ADP + H+ + 1,2-dianteisopentadecanoyl-sn-glycerol 3-phosphate (12-methyl-tetradecanoyl, anteiso-C15)  (cytoplasm)
   Genes: g.24585.CDS.1804
   MetaNetX MNXR28714

120. isohexadecanoyl-Diacylglycerol kinase, EC 2.7.1.107
   1,2-Diisohexadecanoyl-sn-glycerol + ATP -> ADP + H+ + 1,2-diisohexadecanoyl-sn-glycerol 3-phosphate (14-methyl-pentadecanoyl, iso-C16)  (cytoplasm)
   Genes: g.24585.CDS.1804
   MetaNetX MNXR28715

121. isopentadecanoyl-Diacylglycerol kinase, EC 2.7.1.107
   1,2-Diisopentadecanoyl-sn-glycerol + ATP -> ADP + H+ + 1,2-diisopentadecanoyl-sn-glycerol 3-phosphate (13-methyl-tetradecanoyl, iso-C15)  (cytoplasm)
   Genes: g.24585.CDS.1804
   MetaNetX MNXR28713

122. isotetradecanoyl-Diacylglycerol kinase, EC 2.7.1.107
   1,2-Diisotetradecanoyl-sn-glycerol + ATP -> ADP + H+ + 1,2-diisotetradecanoyl-sn-glycerol 3-phosphate (12-methyl-tridecanoyl, iso-C14)  (cytoplasm)
   Genes: g.24585.CDS.1804
   MetaNetX MNXR28712

123. Lysophospholipase L1 (2-acylglycerophosphoethanolamine, n-C12:0), EC 3.1.1.5
   1-Acyl-sn-glycero-3-phosphoethanolamine (n-C12:0) + H2O -> laurate + sn-Glycero-3-phosphoethanolamine + H+  (cytoplasm)
   Genes: g.24585.CDS.2471
   MetaNetX MNXR94194

124. Glycerophosphodiester phosphodiesterase (Glycerophosphoethanolamine), EC 3.1.4.46
   sn-Glycero-3-phosphoethanolamine + H2O -> Ethanolamine + Glycerol 3-phosphate + H+  (cytoplasm)
   Genes: g.24585.CDS.2074 or g.24585.CDS.1757 or g.24585.CDS.868 or g.24585.CDS.1571
   MetaNetX MNXR2803

125. Lysophospholipase L1 (2-acylglycerophosphoethanolamine, n-C14:0), EC 3.1.1.5
   1-Acyl-sn-glycero-3-phosphoethanolamine (n-C14:0) + H2O -> sn-Glycero-3-phosphoethanolamine + H+ + tetradecanoate (n-C14:0)  (cytoplasm)
   Genes: g.24585.CDS.2471
   MetaNetX MNXR3277

126. Lysophospholipase L1 (2-acylglycerophosphoethanolamine, n-C14:1), EC 3.1.1.5
   1-Acyl-sn-glycero-3-phosphoethanolamine (n-C14:1) + H2O -> sn-Glycero-3-phosphoethanolamine + H+ + tetradecenoate (n-C14:1)  (cytoplasm)
   Genes: g.24585.CDS.2471
   MetaNetX MNXR94195

127. Lysophospholipase L1 (2-acylglycerophosphoethanolamine, n-C16:0), EC 3.1.1.5
   1-Acyl-sn-glycero-3-phosphoethanolamine (n-C16:0) + H2O -> sn-Glycero-3-phosphoethanolamine + H+ + Hexadecanoate (n-C16:0)  (cytoplasm)
   Genes: g.24585.CDS.2471
   MetaNetX MNXR3279

128. Lysophospholipase L1 (2-acylglycerophosphoethanolamine, n-C16:1), EC 3.1.1.5
   1-Acyl-sn-glycero-3-phosphoethanolamine (n-C16:1) + H2O -> sn-Glycero-3-phosphoethanolamine + H+ + Hexadecenoate (n-C16:1)  (cytoplasm)
   Genes: g.24585.CDS.2471
   MetaNetX MNXR94196

129. Lysophospholipase L1 (2-acylglycerophosphoethanolamine, n-C18:0), EC 3.1.1.5
   1-Acyl-sn-glycero-3-phosphoethanolamine (n-C18:0) + H2O -> sn-Glycero-3-phosphoethanolamine + H+ + octadecanoate (n-C18:0)  (cytoplasm)
   Genes: g.24585.CDS.2471
   MetaNetX MNXR80382

130. Lysophospholipase L1 (2-acylglycerophosphoethanolamine, n-C18:1), EC 3.1.1.5
   1-Acyl-sn-glycero-3-phosphoethanolamine (n-C18:1) + H2O -> sn-Glycero-3-phosphoethanolamine + H+ + octadecenoate (n-C18:1)  (cytoplasm)
   Genes: g.24585.CDS.2471
   MetaNetX MNXR80383

131. Lysophospholipase L1 (2-acylglycerophosphoglycerol, n-C12:0), EC 3.1.1.5
   1-Acyl-sn-glycero-3-phosphoglycerol (n-C12:0) + H2O -> laurate + Glycerophosphoglycerol + H+  (cytoplasm)
   Genes: g.24585.CDS.2471
   MetaNetX MNXR94197

132. Glycerophosphodiester phosphodiesterase (Glycerophosphoglycerol), EC 3.1.4.46
   Glycerophosphoglycerol + H2O -> Glycerol 3-phosphate + Glycerol + H+  (cytoplasm)
   Genes: g.24585.CDS.2074 or g.24585.CDS.1757 or g.24585.CDS.868 or g.24585.CDS.1571
   MetaNetX MNXR69183

133. Lysophospholipase L1 (2-acylglycerophosphoglycerol, n-C14:0), EC 3.1.1.5
   1-Acyl-sn-glycero-3-phosphoglycerol (n-C14:0) + H2O -> Glycerophosphoglycerol + H+ + tetradecanoate (n-C14:0)  (cytoplasm)
   Genes: g.24585.CDS.2471
   MetaNetX MNXR94198

134. Lysophospholipase L1 (2-acylglycerophosphoglycerol, n-C14:1), EC 3.1.1.5
   1-Acyl-sn-glycero-3-phosphoglycerol (n-C14:1) + H2O -> Glycerophosphoglycerol + H+ + tetradecenoate (n-C14:1)  (cytoplasm)
   Genes: g.24585.CDS.2471
   MetaNetX MNXR94199

135. Lysophospholipase L1 (2-acylglycerophosphoglycerol, n-C16:0), EC 3.1.1.5
   1-Acyl-sn-glycero-3-phosphoglycerol (n-C16:0) + H2O -> Glycerophosphoglycerol + H+ + Hexadecanoate (n-C16:0)  (cytoplasm)
   Genes: g.24585.CDS.2471
   MetaNetX MNXR94200

136. Lysophospholipase L1 (2-acylglycerophosphoglycerol, n-C16:1), EC 3.1.1.5
   1-Acyl-sn-glycero-3-phosphoglycerol (n-C16:1) + H2O -> Glycerophosphoglycerol + H+ + Hexadecenoate (n-C16:1)  (cytoplasm)
   Genes: g.24585.CDS.2471
   MetaNetX MNXR94201

137. Lysophospholipase L1 (2-acylglycerophosphoglycerol, n-C18:0), EC 3.1.1.5
   1-Acyl-sn-glycero-3-phosphoglycerol (n-C18:0) + H2O -> Glycerophosphoglycerol + H+ + octadecanoate (n-C18:0)  (cytoplasm)
   Genes: g.24585.CDS.2471
   MetaNetX MNXR94202

138. Lysophospholipase L1 (2-acylglycerophosphoglycerol, n-C18:1), EC 3.1.1.5
   1-Acyl-sn-glycero-3-phosphoglycerol (n-C18:1) + H2O -> Glycerophosphoglycerol + H+ + octadecenoate (n-C18:1)  (cytoplasm)
   Genes: g.24585.CDS.2471
   MetaNetX MNXR69346

139. Lysophospholipase L2 (2-acylglycerophosphotidate, n-C12:0), EC 3.1.1.5
   2-dodecanoyl-sn-glycerol 3-phosphate + H2O -> laurate + Glycerol 3-phosphate + 2 H+  (cytoplasm)
   Genes: g.24585.CDS.2471
   MetaNetX MNXR69347

140. Lysophospholipase L2 (2-acylglycerophosphotidate, n-C14:0), EC 3.1.1.5
   2-tetradecanoyl-sn-glycerol 3-phosphate + H2O -> Glycerol 3-phosphate + 2 H+ + tetradecanoate (n-C14:0)  (cytoplasm)
   Genes: g.24585.CDS.2471
   MetaNetX MNXR69348

141. Lysophospholipase L2 (2-acylglycerophosphotidate, n-C14:1), EC 3.1.1.5
   2-tetradec-7-enoyl-sn-glycerol 3-phosphate + H2O -> Glycerol 3-phosphate + 2 H+ + tetradecenoate (n-C14:1)  (cytoplasm)
   Genes: g.24585.CDS.2471
   MetaNetX MNXR69349

142. Lysophospholipase L2 (2-acylglycerophosphotidate, n-C16:0), EC 3.1.1.5
   2-hexadecanoyl-sn-glycerol 3-phosphate + H2O -> Glycerol 3-phosphate + 2 H+ + Hexadecanoate (n-C16:0)  (cytoplasm)
   Genes: g.24585.CDS.2471
   MetaNetX MNXR83224

143. Lysophospholipase L2 (2-acylglycerophosphotidate, n-C16:1), EC 3.1.1.5
   2-hexadec-9-enoyl-sn-glycerol 3-phosphate + H2O -> Glycerol 3-phosphate + 2 H+ + Hexadecenoate (n-C16:1)  (cytoplasm)
   Genes: g.24585.CDS.2471
   MetaNetX MNXR80385

144. Lysophospholipase L2 (2-acylglycerophosphotidate, n-C18:0), EC 3.1.1.5
   2-octadecanoyl-sn-glycerol 3-phosphate + H2O -> Glycerol 3-phosphate + 2 H+ + octadecanoate (n-C18:0)  (cytoplasm)
   Genes: g.24585.CDS.2471
   MetaNetX MNXR83225

145. Lysophospholipase L2 (2-acylglycerophosphotidate, n-C18:1), EC 3.1.1.5
   2-octadec-11-enoyl-sn-glycerol 3-phosphate + H2O -> Glycerol 3-phosphate + 2 H+ + octadecenoate (n-C18:1)  (cytoplasm)
   Genes: g.24585.CDS.2471
   MetaNetX MNXR69352

146. Lysophospholipase L2 (2-acylglycerophosphoethanolamine, n-C12:0), EC 3.1.1.5
   2-Acyl-sn-glycero-3-phosphoethanolamine (n-C12:0) + H2O -> laurate + sn-Glycero-3-phosphoethanolamine + H+  (cytoplasm)
   Genes: g.24585.CDS.2471
   MetaNetX MNXR94217

147. Lysophospholipase L2 (2-acylglycerophosphoethanolamine, n-C14:0), EC 3.1.1.5
   2-Acyl-sn-glycero-3-phosphoethanolamine (n-C14:0) + H2O -> sn-Glycero-3-phosphoethanolamine + H+ + tetradecanoate (n-C14:0)  (cytoplasm)
   Genes: g.24585.CDS.2471
   MetaNetX MNXR3312

148. Lysophospholipase L2 (2-acylglycerophosphoethanolamine, n-C14:1), EC 3.1.1.5
   2-Acyl-sn-glycero-3-phosphoethanolamine (n-C14:1) + H2O -> sn-Glycero-3-phosphoethanolamine + H+ + tetradecenoate (n-C14:1)  (cytoplasm)
   Genes: g.24585.CDS.2471
   MetaNetX MNXR94218

149. Lysophospholipase L2 (2-acylglycerophosphoethanolamine, n-C16:0), EC 3.1.1.5
   2-Acyl-sn-glycero-3-phosphoethanolamine (n-C16:0) + H2O -> sn-Glycero-3-phosphoethanolamine + H+ + Hexadecanoate (n-C16:0)  (cytoplasm)
   Genes: g.24585.CDS.2471
   MetaNetX MNXR69370

150. Lysophospholipase L2 (2-acylglycerophosphoethanolamine, n-C16:1), EC 3.1.1.5
   2-Acyl-sn-glycero-3-phosphoethanolamine (n-C16:1) + H2O -> sn-Glycero-3-phosphoethanolamine + H+ + Hexadecenoate (n-C16:1)  (cytoplasm)
   Genes: g.24585.CDS.2471
   MetaNetX MNXR94219

151. Lysophospholipase L2 (2-acylglycerophosphoethanolamine, n-C18:0), EC 3.1.1.5
   2-Acyl-sn-glycero-3-phosphoethanolamine (n-C18:0) + H2O -> sn-Glycero-3-phosphoethanolamine + H+ + octadecanoate (n-C18:0)  (cytoplasm)
   Genes: g.24585.CDS.2471
   MetaNetX MNXR69371

152. Lysophospholipase L2 (2-acylglycerophosphoethanolamine, n-C18:1), EC 3.1.1.5
   2-Acyl-sn-glycero-3-phosphoethanolamine (n-C18:1) + H2O -> sn-Glycero-3-phosphoethanolamine + H+ + octadecenoate (n-C18:1)  (cytoplasm)
   Genes: g.24585.CDS.2471
   MetaNetX MNXR94220

153. Lysophospholipase L2 (2-acylglycerophosphoglycerol, n-C12:0), EC 3.1.1.5
   2-Acyl-sn-glycero-3-phosphoglycerol (n-C12:0) + H2O -> laurate + Glycerophosphoglycerol + H+  (cytoplasm)
   Genes: g.24585.CDS.2471
   MetaNetX MNXR94221

154. Lysophospholipase L2 (2-acylglycerophosphoglycerol, n-C14:0), EC 3.1.1.5
   2-Acyl-sn-glycero-3-phosphoglycerol (n-C14:0) + H2O -> Glycerophosphoglycerol + H+ + tetradecanoate (n-C14:0)  (cytoplasm)
   Genes: g.24585.CDS.2471
   MetaNetX MNXR94222

155. Lysophospholipase L2 (2-acylglycerophosphoglycerol, n-C14:1), EC 3.1.1.5
   2-Acyl-sn-glycero-3-phosphoglycerol (n-C14:1) + H2O -> Glycerophosphoglycerol + H+ + tetradecenoate (n-C14:1)  (cytoplasm)
   Genes: g.24585.CDS.2471
   MetaNetX MNXR94223

156. Lysophospholipase L2 (2-acylglycerophosphoglycerol, n-C16:0), EC 3.1.1.5
   2-Acyl-sn-glycero-3-phosphoglycerol (n-C16:0) + H2O -> Glycerophosphoglycerol + H+ + Hexadecanoate (n-C16:0)  (cytoplasm)
   Genes: g.24585.CDS.2471
   MetaNetX MNXR94224

157. Lysophospholipase L2 (2-acylglycerophosphoglycerol, n-C16:1), EC 3.1.1.5
   2-Acyl-sn-glycero-3-phosphoglycerol (n-C16:1) + H2O -> Glycerophosphoglycerol + H+ + Hexadecenoate (n-C16:1)  (cytoplasm)
   Genes: g.24585.CDS.2471
   MetaNetX MNXR94225

158. Lysophospholipase L2 (2-acylglycerophosphoglycerol, n-C18:0), EC 3.1.1.5
   2-Acyl-sn-glycero-3-phosphoglycerol (n-C18:0) + H2O -> Glycerophosphoglycerol + H+ + octadecanoate (n-C18:0)  (cytoplasm)
   Genes: g.24585.CDS.2471
   MetaNetX MNXR94226

159. Lysophospholipase L2 (2-acylglycerophosphoglycerol, n-C18:1), EC 3.1.1.5
   2-Acyl-sn-glycero-3-phosphoglycerol (n-C18:1) + H2O -> Glycerophosphoglycerol + H+ + octadecenoate (n-C18:1)  (cytoplasm)
   Genes: g.24585.CDS.2471
   MetaNetX MNXR94227

160. Phosphoethanolamine Cytidyltransferase, EC 2.7.7.14
   CTP + O-phosphonatoethanaminium(1-) + H+ -> CDP-ethanolamine(1-) + Diphosphate  (cytoplasm)
   Genes: g.24585.CDS.115
   Rhea 24595; KEGG R02038; MetaNetX MNXR102498